Transport, Outer Membrane in Planktotalea frisia SH6 1
Subsystem of EMBL GEMs Planktotalea frisia SH6 1, a genome-scale metabolic model of Planktotalea frisia SH6 1. It holds 20 reactions and 7 genes.
The model file names no subsystems; reactions are grouped by the subsystem or pathway that their identifiers have in BiGG, VMH, KEGG or MetaCyc, so a group may be only a fragment of its pathway.

- 2-Dehydro-D-gluconate [extracellular space] <=> 2-Dehydro-D-gluconate [periplasm]. Ketogluconate transport via diffusion  extracellular to periplasm, no gene assigned.
- 3,4-Dihydroxybenzoate [extracellular space] <=> 3,4-Dihydroxybenzoate [periplasm]. 3,4DHBZt2, no gene assigned.
- 3,4-Dihydroxy-trans-cinnamate [extracellular space] <=> 3,4-Dihydroxy-trans-cinnamate [periplasm]. DHCINM transport via diffusion  extracellular to periplasm, no gene assigned.
- 4-Hydroxybenzaldehyde [extracellular space] <=> 4-Hydroxybenzaldehyde [periplasm]. 4-hydroxybenzaldehyde transport via diffusion (extracellular to periplasm), encoded by PFRI_RS15880 or PFRI_RS17905.
- Butanol [extracellular space] <=> Butanol [periplasm]. Butanol transport via diffusion (extracellular to periplasm), encoded by PFRI_RS15880 or PFRI_RS17905.
- Benzaldehyde [periplasm] <=> Benzaldehyde [extracellular space]. Benzaldehyde transport via diffusion (Extra-organism to periplasm), encoded by PFRI_RS15880 or PFRI_RS17905.
- Fe-enterobactin [extracellular space] + H+ [periplasm] => H+ [cytosol] + Fe-enterobactin [periplasm]. Fe-enterobactin transport via ton system (extracellular), no gene assigned.
- Ferulate [extracellular space] <=> Ferulate [periplasm]. Ferulate transport via diffusion  extracellular to periplasm, no gene assigned.
- Guanine [extracellular space] <=> Guanine [periplasm]. Guanine transport via diffusion (extracellular to periplasm), encoded by PFRI_RS15880 or PFRI_RS17905.
- Bicarbonate [extracellular space] <=> Bicarbonate [periplasm]. Bicarbonate transport via diffusion (extracellular to periplasm), no gene assigned.
- 4-Hydroxyphenylacetate [extracellular space] <=> 4-Hydroxyphenylacetate [periplasm]. 4-hydroxyphenylacetate transport via diffusion (extracellular to periplasm), encoded by PFRI_RS16715.
- Isobutyrate [extracellular space] <=> Isobutyrate [periplasm]. Isobutyrate transport via diffusion (extracellular to periplasm), encoded by PFRI_RS15880 or PFRI_RS17905.
- KDO(2)-lipid IV(A) [periplasm] => KDO(2)-lipid IV(A) [extracellular space]. KDO(2)-lipid IV A transport via vector (periplasm to extracellular), no gene assigned.
- Oxalate [extracellular space] <=> Oxalate [periplasm]. Oxalate:Formate antiporter (extracellular to periplasm), encoded by PFRI_RS15880 or PFRI_RS17905.
- 1-Propanol [extracellular space] <=> 1-Propanol [periplasm]. Propanol transport via diffusion (extracellular to periplasm), encoded by PFRI_RS15880 or PFRI_RS17905.
- Toluene [extracellular space] <=> Toluene [periplasm]. Toluene  outer membrane porin transport, encoded by PFRI_RS15880 or PFRI_RS17905.
- Novobiocin [extracellular space] <=> Novobiocin [periplasm]. Novobiocin transport via diffusion (extracellular to periplasm), spontaneous (no gene).
- H+ [periplasm] + Novobiocin [periplasm] => H+ [cytosol] + Novobiocin [extracellular space]. Novobiocin transport via TolC system, encoded by (PFRI_RS01105 and PFRI_RS10360 and PFRI_RS18250) or (PFRI_RS01105 and PFRI_RS10360 and PFRI_RS19630).
- Rifampin [extracellular space] <=> Rifampin [periplasm]. Rifampin transport via diffusion (extracellular to periplasm), spontaneous (no gene).
- H+ [periplasm] + Rifampin [periplasm] => H+ [cytosol] + Rifampin [extracellular space]. Rifampin transport via TolC system, encoded by (PFRI_RS01105 and PFRI_RS10360 and PFRI_RS18250) or (PFRI_RS01105 and PFRI_RS10360 and PFRI_RS19630).

Genes: PFRI_RS15880, PFRI_RS17905, PFRI_RS16715, PFRI_RS01105, PFRI_RS10360, PFRI_RS18250, PFRI_RS19630